# Redox homeostasis > thiol-based redox regulation > thioredoxin reductase activities > NADPH-dependent thioredoxin reductase

Organism: Zea mays
Source: MapMan bin assignment (PLAZA 5.0)

Genes assigned to this bin (4):
LOC100284045, LOC100216789, LOC100272704, LOC100283742

Identifier: 10.4.1.1
Parent bin: Redox homeostasis > thiol-based redox regulation > thioredoxin reductase activities
